DNA replication in Allonocardiopsis opalescens

Class: Genetic information processing. Proteins placed by automatic annotation (unreviewed entries).

Member: ribonucleoside-diphosphate reductase (EC 1.17.4.1). Genes: CLV72_102535 (A0A2T0QAN4), CLV72_102534 (A0A2T0QAS0)
  a 2'-deoxyribonucleoside 5'-diphosphate + [thioredoxin]-disulfide + H2O = a ribonucleoside 5'-diphosphate + [thioredoxin]-dithiol [RHEA:23252]
